Pathway: Methane metabolism - Candidatus Planktophila sulfonica
KEGG pathway psuf00680
Organism: Candidatus Planktophila sulfonica (Prokaryotes > Bacteria > Actinomycetota > Planktophila)
Genes are placed on KEGG's reference pathway by orthology. The organism may not use every step.
Class: Metabolism > Energy metabolism

Serine biosynthesis, glycerate-3P => serine (module M00020, complete in this genome)
Step 1: 3-Phospho-D-glycerate => 3-Phosphonooxypyruvate. 3-Phospho-D-glycerate + NAD+ <=> 3-Phosphonooxypyruvate + NADH + H+ (R01513, EC 1.1.1.95). Catalysed by D-3-phosphoglycerate dehydrogenase / 2-oxoglutarate reductase: A1sIA56_04555.
Step 2: 3-Phosphonooxypyruvate => O-Phospho-L-serine. O-Phospho-L-serine + 2-Oxoglutarate <=> 3-Phosphonooxypyruvate + L-Glutamate (R04173, EC 2.6.1.52). Catalysed by phosphoserine aminotransferase: A1sIA56_00475.
Step 3: O-Phospho-L-serine => L-Serine. O-Phospho-L-serine + H2O <=> L-Serine + Orthophosphate (R00582, EC 3.1.3.3). Catalysed by phosphoserine phosphatase: A1sIA56_03400.

Formaldehyde assimilation, ribulose monophosphate pathway (module M00345, partly present)
Step 1: D-Ribulose 5-phosphate + Formaldehyde => D-arabino-Hex-3-ulose 6-phosphate. Reaction R05338. No gene is listed for this step.
Step 2: D-arabino-Hex-3-ulose 6-phosphate => D-Fructose 6-phosphate. Reaction R05339. No gene is listed for this step.
Step 3: D-Fructose 6-phosphate => D-Fructose 1,6-bisphosphate. ATP + D-Fructose 6-phosphate <=> ADP + D-Fructose 1,6-bisphosphate (R00756, EC 2.7.1.11). Catalysed by ATP-dependent phosphofructokinase / diphosphate-dependent phosphofructokinase: A1sIA56_02530.
Step 4: D-Fructose 1,6-bisphosphate <=> D-Glyceraldehyde 3-phosphate. D-Fructose 1,6-bisphosphate <=> Glycerone phosphate + D-Glyceraldehyde 3-phosphate (R01068, EC 4.1.2.13). Catalysed by fructose-bisphosphate aldolase, class II: A1sIA56_06310, A1sIA56_06525.

Further reactions
- Glycine => L-Serine. 5,10-Methylenetetrahydrofolate + Glycine + H2O <=> Tetrahydrofolate + L-Serine (R00945, EC 2.1.2.1). Catalysed by glycine hydroxymethyltransferase: A1sIA56_01240, A1sIA56_04825.
- 2-Phospho-D-glycerate <=> Phosphoenolpyruvate. 2-Phospho-D-glycerate <=> Phosphoenolpyruvate + H2O (R00658, EC 4.2.1.11). Catalysed by enolase 1/2/3: A1sIA56_00695.
- Phosphoenolpyruvate => Oxaloacetate. Orthophosphate + Oxaloacetate <=> H2O + Phosphoenolpyruvate + CO2 (R00345, EC 4.1.1.31). Catalysed by phosphoenolpyruvate carboxylase: A1sIA56_00675.
- Oxaloacetate => (S)-Malate. (S)-Malate + NAD+ <=> Oxaloacetate + NADH + H+ (R00342, EC 1.1.1.37). Catalysed by malate dehydrogenase: A1sIA56_05265.
- Acetate <=> Acetyl-CoA. ATP + Acetate + CoA <=> AMP + Diphosphate + Acetyl-CoA (R00235, EC 6.2.1.1). Catalysed by acetyl-CoA synthetase: A1sIA56_06320.
- (2R)-3-Sulfolactate => 3-Sulfopyruvate. (2R)-3-Sulfolactate + NAD+ <=> 3-Sulfopyruvate + NADH + H+ (R07136, EC 1.1.1.37). Catalysed by malate dehydrogenase: A1sIA56_05265.
- L-Serine => 5,10-Methylenetetrahydromethanopterin. L-Serine + 5,6,7,8-Tetrahydromethanopterin <=> 5,10-Methylenetetrahydromethanopterin + Glycine + H2O (R09099, EC 2.1.2.1). Catalysed by glycine hydroxymethyltransferase: A1sIA56_01240, A1sIA56_04825.
- 2-Phospho-D-glycerate <=> 3-Phospho-D-glycerate (R01518, EC 5.4.2.11). Catalysed by 2,3-bisphosphoglycerate-dependent phosphoglycerate mutase: A1sIA56_00375.

Modules complete in this genome
- Serine biosynthesis, glycerate-3P => serine (M00020)
